Chondroitin sulfate biosynthesis in Acanthamoeba castellanii str. Neff

Class: Glycan metabolism. Proteins placed by automatic annotation (unreviewed entries).

Member: protein xylosyltransferase (EC 2.4.2.26). Genes: ACA1_122760 (L8GEN0), ACA1_053230 (L8H650), ACA1_376130 (L8HF81), ACA1_375980 (L8HIE6), ACA1_084840 (L8HLZ6)
  L-seryl-[protein] + UDP-alpha-D-xylose = 3-O-(beta-D-xylosyl)-L-seryl-[protein] + UDP + H(+) [RHEA:50192]
